Organism: Fusarium napiforme. Proteins placed by automatic annotation (unreviewed entries).

Member: succinate-semialdehyde dehydrogenase (NAD(+)) (EC 1.2.1.24); succinate-semialdehyde dehydrogenase [NAD(P)(+)] (EC 1.2.1.16); succinate-semialdehyde dehydrogenase (NADP(+)) (EC 1.2.1.79). Genes: FNAPI_12775 (A0A8H5IC01), FNAPI_11779 (A0A8H5IFK7), FNAPI_11484 (A0A8H5IJN2)
  succinate semialdehyde + NAD(+) + H2O = succinate + NADH + 2 H(+) [RHEA:13217]
  succinate semialdehyde + NADP(+) + H2O = succinate + NADPH + 2 H(+) [RHEA:13213]

Pathway: 4-aminobutanoate degradation (amino-acid degradation) in Fusarium napiforme.
